A KEGG organism pathway
Organism: Aliarcobacter faecis (Prokaryotes > Bacteria > Campylobacterota > Aliarcobacter)
Projected from a reference pathway through KEGG orthologs, so not all of it need apply to this organism.

[Reactions]
- UDP-glucose <=> UDP-glucuronate. UDP-glucose + H2O + 2 NAD+ <=> UDP-glucuronate + 2 NADH + 2 H+ (R00286, EC 1.1.1.22). Catalysed by UDPglucose 6-dehydrogenase: AFAEC_1319.
- D-Glucose 1-phosphate => UDP-glucose. UTP + D-Glucose 1-phosphate <=> Diphosphate + UDP-glucose (R00289, EC 2.7.7.9). Catalysed by UTP--glucose-1-phosphate uridylyltransferase: galU (AFAEC_1151).
- D-Ribulose 5-phosphate <=> D-Xylulose 5-phosphate (R01529, EC 5.1.3.1). Catalysed by ribulose-phosphate 3-epimerase: rpe (AFAEC_0996).
- D-Ribulose 1-phosphate <=> Glycerone phosphate + Glycolaldehyde (R12696, EC 4.1.2.17). Catalysed by L-fuculose-phosphate aldolase: AFAEC_1256.

This pathway is Pentose and glucuronate interconversions - Aliarcobacter faecis.
KEGG pathway afc00040
Class: Metabolism > Carbohydrate metabolism
